# Vesicle trafficking > post-Golgi trafficking > vacuolar protein sorting

Organism: Carpinus fangiana
Source: MapMan bin assignment (PLAZA 5.0)

Vesicle trafficking > post-Golgi trafficking > vacuolar protein sorting > lytic vacuole sorting receptor (VSR) (2):
Cfa004633, Cfa017026

Vesicle trafficking > post-Golgi trafficking > vacuolar protein sorting > regulatory factor (COV1) (2):
- Cfa003242
- Cfa018303

Identifier: 22.3.3
Parent bin: Vesicle trafficking > post-Golgi trafficking
Child terms with annotated genes: Vesicle trafficking > post-Golgi trafficking > vacuolar protein sorting > lytic vacuole sorting receptor (VSR) (2); Vesicle trafficking > post-Golgi trafficking > vacuolar protein sorting > regulatory factor (COV1) (2)
